(R)-mevalonate biosynthesis in Aspergillus welwitschiae

Class: Metabolic intermediate biosynthesis. Proteins placed by automatic annotation (unreviewed entries).

Sub-pathway: (R)-mevalonate from acetyl-CoA
Step 3 of 3: hydroxymethylglutaryl-CoA reductase (NADPH) (EC 1.1.1.34). Genes: BDQ94DRAFT_142438 (A0A3F3Q698), BDQ94DRAFT_2387 (A0A3F3QJ49)
  (R)-mevalonate + 2 NADP(+) + CoA = (3S)-3-hydroxy-3-methylglutaryl-CoA + 2 NADPH + 2 H(+) [RHEA:15989]
